One subsystem of ecModel_batch_curated (Yeast-Species-GEMs, ec_Tetrapisispora_phaffii_GEM), a genome-scale metabolic model of Tetrapisispora phaffii: 143 reactions and 34 genes.

- H2O + oxaloacetate + propionyl-CoA → 2-methylcitrate + CoA + H+ in the mitochondrion. 2-methylcitrate synthase (EC 2.3.3.1), encoded by G8C230_TETPH.
- 2-oxoglutarate + acetyl-CoA + H2O → CoA + H+ + homocitrate in the nucleus. homocitrate synthase (EC 2.3.3.14), encoded by G8C264_TETPH.
- (2S)-2-isopropyl-3-oxosuccinate + H+ → pmet_r_0030 in the mitochondrion. 2-oxo-4-methyl-3-carboxypentanoate decarboxylation (arm), encoded by G8BQ96_TETPH or G8BQZ4_TETPH.
- 2.2474e-07 prot_G8BQ96 [cytoplasm] + pmet_r_0030 [mitochondrion] → 4-methyl-2-oxopentanoate [mitochondrion] + CO2 [mitochondrion]. 2-oxo-4-methyl-3-carboxypentanoate decarboxylation (No1), encoded by G8BQ96_TETPH.
- 4-methyl-2-oxopentanoate + L-glutamate → pmet_r_0700_REV in the mitochondrion. leucine transaminase (reversible) (arm), encoded by G8BQ96_TETPH or G8BQZ4_TETPH.
- 2.584e-07 prot_G8BQ96 [cytoplasm] + pmet_r_0700_REV [mitochondrion] → 2-oxoglutarate [mitochondrion] + L-leucine [mitochondrion]. leucine transaminase (reversible) (No1), encoded by G8BQ96_TETPH.
- 2-oxoglutarate + L-alanine → L-glutamate + pyruvate in the mitochondrion. L-alanine transaminase (EC 2.6.1.2), encoded by G8BMY5_TETPH or G8BYF6_TETPH.
- 2-acetamido-5-oxopentanoate + L-glutamate → 2-oxoglutarate + N(2)-acetyl-L-ornithine in the mitochondrion. acteylornithine transaminase (EC 2.6.1.11), encoded by G8C2D2_TETPH.
- 2-oxoglutarate + erythro-4-hydroxy-L-glutamic acid → 4-hydroxy-2-oxoglutarate + L-glutamate in the mitochondrion. L-erythro-4-hydroxyglutamate:2-oxoglutarate aminotransferase (EC 2.6.1.1), encoded by G8BW78_TETPH.
- L-glutamate + oxaloacetate → 2-oxoglutarate + L-aspartate in the mitochondrion. aspartate transaminase (EC 2.6.1.1), encoded by G8BW78_TETPH.
- 2-oxoglutarate + acetyl-CoA + H2O → CoA + H+ + homocitrate in the mitochondrion. homocitrate synthase (EC 2.3.3.14), encoded by G8C264_TETPH.
- homocitrate [mitochondrion] + 0.00011111 prot_G8BZZ4 [cytoplasm] → but-1-ene-1,2,4-tricarboxylic acid [mitochondrion] + H2O [mitochondrion]. 2-methylcitrate dehydratase (No1), encoded by G8BZZ4_TETPH.
- but-1-ene-1,2,4-tricarboxylic acid + H2O → pmet_r_0542 in the mitochondrion. homoacontinate hydratase (arm), encoded by G8BZK2_TETPH or G8BS05_TETPH or G8BZZ4_TETPH.
- 0.00037037 prot_G8BZK2 [cytoplasm] + pmet_r_0542 [mitochondrion] → homoisocitrate [mitochondrion]. homoacontinate hydratase (No1), encoded by G8BZK2_TETPH.
- homoisocitrate + NAD → 2-oxoadipic acid + CO2 + H+ + NADH in the mitochondrion. homoisocitrate dehydrogenase (EC 1.1.1.87), encoded by G8BRW7_TETPH.
- homoisocitrate → pmet_r_0542_REV in the mitochondrion. homoacontinate hydratase (reversible) (arm), encoded by G8BZK2_TETPH or G8BS05_TETPH or G8BZZ4_TETPH.
- 1.382e-10 prot_G8BZK2 [cytoplasm] + pmet_r_0542_REV [mitochondrion] → but-1-ene-1,2,4-tricarboxylic acid [mitochondrion] + H2O [mitochondrion]. homoacontinate hydratase (reversible) (No1), encoded by G8BZK2_TETPH.
- but-1-ene-1,2,4-tricarboxylic acid [mitochondrion] + H2O [mitochondrion] + 0.00011111 prot_G8BZZ4 [cytoplasm] → homocitrate [mitochondrion]. 2-methylcitrate dehydratase (reversible) (No1), encoded by G8BZZ4_TETPH.
- 1.382e-10 prot_G8BS05 [cytoplasm] + pmet_r_0542_REV [mitochondrion] → but-1-ene-1,2,4-tricarboxylic acid [mitochondrion] + H2O [mitochondrion]. homoacontinate hydratase (reversible) (No2), encoded by G8BS05_TETPH.
- 0.00011111 prot_G8BZZ4 [cytoplasm] + pmet_r_0542_REV [mitochondrion] → but-1-ene-1,2,4-tricarboxylic acid [mitochondrion] + H2O [mitochondrion]. homoacontinate hydratase (reversible) (No3), encoded by G8BZZ4_TETPH.
- 0.00037037 prot_G8BS05 [cytoplasm] + pmet_r_0542 [mitochondrion] → homoisocitrate [mitochondrion]. homoacontinate hydratase (No2), encoded by G8BS05_TETPH.
- 0.00011111 prot_G8BZZ4 [cytoplasm] + pmet_r_0542 [mitochondrion] → homoisocitrate [mitochondrion]. homoacontinate hydratase (No3), encoded by G8BZZ4_TETPH.
- 2-oxoglutarate + L-isoleucine → pmet_r_0664 in the mitochondrion. isoleucine transaminase (arm), encoded by G8BQ96_TETPH or G8BQZ4_TETPH.
- 2.584e-07 prot_G8BQ96 [cytoplasm] + pmet_r_0664 [mitochondrion] → (S)-3-methyl-2-oxopentanoate [mitochondrion] + L-glutamate [mitochondrion]. isoleucine transaminase (No1), encoded by G8BQ96_TETPH.
- (S)-3-methyl-2-oxopentanoate + L-glutamate → pmet_r_0664_REV in the mitochondrion. isoleucine transaminase (reversible) (arm), encoded by G8BQ96_TETPH or G8BQZ4_TETPH.
- 2.584e-07 prot_G8BQ96 [cytoplasm] + pmet_r_0664_REV [mitochondrion] → 2-oxoglutarate [mitochondrion] + L-isoleucine [mitochondrion]. isoleucine transaminase (reversible) (No1), encoded by G8BQ96_TETPH.
- 2-oxoglutarate + L-leucine → pmet_r_0700 in the mitochondrion. leucine transaminase (arm), encoded by G8BQ96_TETPH or G8BQZ4_TETPH.
- 3.0933e-07 prot_G8BQ96 [cytoplasm] + pmet_r_0700 [mitochondrion] → 4-methyl-2-oxopentanoate [mitochondrion] + L-glutamate [mitochondrion]. leucine transaminase (No1), encoded by G8BQ96_TETPH.
- L-glutamate + pyruvate → 2-oxoglutarate + L-alanine in the mitochondrion. L-alanine transaminase (reversible) (EC 2.6.1.2), encoded by G8BMY5_TETPH or G8BYF6_TETPH.
- 2-oxoglutarate + L-valine → pmet_r_1088 in the mitochondrion. valine transaminase, mitochondiral (arm), encoded by G8BQ96_TETPH or G8BQZ4_TETPH.
- 2.2474e-07 prot_G8BQ96 [cytoplasm] + pmet_r_1088 [mitochondrion] → 3-methyl-2-oxobutanoate [mitochondrion] + L-glutamate [mitochondrion]. valine transaminase, mitochondiral (No1), encoded by G8BQ96_TETPH.
- 3-methyl-2-oxobutanoate + acetyl-CoA + H2O → 2-isopropylmalate + CoA + H+ in the mitochondrion. 2-isopropylmalate synthase (EC 2.3.3.13), encoded by G8BV76_TETPH.
- 3-methyl-2-oxobutanoate + L-glutamate → pmet_r_1088_REV in the mitochondrion. valine transaminase, mitochondiral (reversible) (arm), encoded by G8BQ96_TETPH or G8BQZ4_TETPH.
- 2.584e-07 prot_G8BQ96 [cytoplasm] + pmet_r_1088_REV [mitochondrion] → 2-oxoglutarate [mitochondrion] + L-valine [mitochondrion]. valine transaminase, mitochondiral (reversible) (No1), encoded by G8BQ96_TETPH.
- 2.584e-07 prot_G8BQZ4 [cytoplasm] + pmet_r_1088_REV [mitochondrion] → 2-oxoglutarate [mitochondrion] + L-valine [mitochondrion]. valine transaminase, mitochondiral (reversible) (No2), encoded by G8BQZ4_TETPH.
- acetyl-CoA + L-glutamate → pmet_r_0761 in the mitochondrion. N-acteylglutamate synthase (arm), encoded by G8BXJ2_TETPH or G8C065_TETPH.
- pmet_r_0761 [mitochondrion] + 1.1273e-06 prot_G8BXJ2 [cytoplasm] → CoA [mitochondrion] + H+ [mitochondrion] + N-acetyl-L-glutamate [mitochondrion]. N-acteylglutamate synthase (No1), encoded by G8BXJ2_TETPH.
- ATP + N-acetyl-L-glutamate → ADP + N-acetyl-L-gamma-glutamyl phosphate in the mitochondrion. acetylglutamate kinase (EC 1.2.1.38, 2.7.2.8), encoded by G8BYH3_TETPH.
- H+ + N-acetyl-L-gamma-glutamyl phosphate + NADPH → 2-acetamido-5-oxopentanoate + NADP(+) + phosphate in the mitochondrion. N-acetyl-g-glutamyl-phosphate reductase (EC 1.2.1.38, 2.7.2.8), encoded by G8BYH3_TETPH.
- isocitrate + NADP(+) → pmet_r_2131 in the mitochondrion. isocitrate dehydrogenase (arm), encoded by G8BPV7_TETPH or G8BPG2_TETPH.
- 4.7646e-06 prot_G8BPV7 [cytoplasm] + pmet_r_2131 [mitochondrion] → 2-oxoglutarate [mitochondrion] + CO2 [mitochondrion] + NADPH [mitochondrion]. isocitrate dehydrogenase (No1), encoded by G8BPV7_TETPH.
- 4.7646e-06 prot_G8BPG2 [cytoplasm] + pmet_r_2131 [mitochondrion] → 2-oxoglutarate [mitochondrion] + CO2 [mitochondrion] + NADPH [mitochondrion]. isocitrate dehydrogenase (No2), encoded by G8BPG2_TETPH.
- CoA + H+ + N-acetyl-L-glutamate → pmet_r_0761_REV in the mitochondrion. N-acteylglutamate synthase (reversible) (arm), encoded by G8BXJ2_TETPH or G8C065_TETPH.
- 1.1273e-06 prot_G8BXJ2 [cytoplasm] + pmet_r_0761_REV [mitochondrion] → acetyl-CoA [mitochondrion] + L-glutamate [mitochondrion]. N-acteylglutamate synthase (reversible) (No1), encoded by G8BXJ2_TETPH.
- acetyl-CoA + H2O + oxaloacetate → citrate + CoA + H+ in the mitochondrion. citrate synthase (EC 2.3.3.1), encoded by G8BPX5_TETPH or G8C230_TETPH.
- citrate → pmet_r_0302 in the mitochondrion. citrate to cis-aconitate(3-) (arm), encoded by G8BZK2_TETPH or G8BS05_TETPH.
- 1.382e-10 prot_G8BZK2 [cytoplasm] + pmet_r_0302 [mitochondrion] → cis-aconitate [mitochondrion] + H2O [mitochondrion]. citrate to cis-aconitate(3-) (No1), encoded by G8BZK2_TETPH.
- cis-aconitate + H2O → pmet_r_0280 in the mitochondrion. cis-aconitate(3-) to isocitrate (arm), encoded by G8BZK2_TETPH or G8BS05_TETPH.
- pmet_r_0280 [mitochondrion] + 1.382e-10 prot_G8BZK2 [cytoplasm] → isocitrate [mitochondrion]. cis-aconitate(3-) to isocitrate (No1), encoded by G8BZK2_TETPH.
- isocitrate + NAD → 2-oxoglutarate + CO2 + NADH in the mitochondrion. isocitrate dehydrogenase (NAD+) (EC 1.1.1.41), encoded by (G8BSH5_TETPH and G8BZ06_TETPH) or (G8BSH5_TETPH and G8BTL4_TETPH).
- isocitrate → pmet_r_0280_REV in the mitochondrion. cis-aconitate(3-) to isocitrate (reversible) (arm), encoded by G8BZK2_TETPH or G8BS05_TETPH.
- 1.382e-10 prot_G8BZK2 [cytoplasm] + pmet_r_0280_REV [mitochondrion] → cis-aconitate [mitochondrion] + H2O [mitochondrion]. cis-aconitate(3-) to isocitrate (reversible) (No1), encoded by G8BZK2_TETPH.
- cis-aconitate + H2O → pmet_r_0302_REV in the mitochondrion. citrate to cis-aconitate(3-) (reversible) (arm), encoded by G8BZK2_TETPH or G8BS05_TETPH.
- 1.382e-10 prot_G8BZK2 [cytoplasm] + pmet_r_0302_REV [mitochondrion] → citrate [mitochondrion]. citrate to cis-aconitate(3-) (reversible) (No1), encoded by G8BZK2_TETPH.
- 1.382e-10 prot_G8BS05 [cytoplasm] + pmet_r_0302_REV [mitochondrion] → citrate [mitochondrion]. citrate to cis-aconitate(3-) (reversible) (No2), encoded by G8BS05_TETPH.
- 1.382e-10 prot_G8BS05 [cytoplasm] + pmet_r_0280_REV [mitochondrion] → cis-aconitate [mitochondrion] + H2O [mitochondrion]. cis-aconitate(3-) to isocitrate (reversible) (No2), encoded by G8BS05_TETPH.
- pmet_r_0280 [mitochondrion] + 1.382e-10 prot_G8BS05 [cytoplasm] → isocitrate [mitochondrion]. cis-aconitate(3-) to isocitrate (No2), encoded by G8BS05_TETPH.
- 1.382e-10 prot_G8BS05 [cytoplasm] + pmet_r_0302 [mitochondrion] → cis-aconitate [mitochondrion] + H2O [mitochondrion]. citrate to cis-aconitate(3-) (No2), encoded by G8BS05_TETPH.
- L-glutamate [mitochondrion] + N(2)-acetyl-L-ornithine [mitochondrion] + 1.1273e-06 prot_G8C065 [cytoplasm] → N-acetyl-L-glutamate [mitochondrion] + ornithine [mitochondrion]. ornithine transacetylase (No1), encoded by G8C065_TETPH.
- 1.1273e-06 prot_G8C065 [cytoplasm] + pmet_r_0761_REV [mitochondrion] → acetyl-CoA [mitochondrion] + L-glutamate [mitochondrion]. N-acteylglutamate synthase (reversible) (No2), encoded by G8C065_TETPH.
- pmet_r_0761 [mitochondrion] + 1.1273e-06 prot_G8C065 [cytoplasm] → CoA [mitochondrion] + H+ [mitochondrion] + N-acetyl-L-glutamate [mitochondrion]. N-acteylglutamate synthase (No2), encoded by G8C065_TETPH.
- 2.2474e-07 prot_G8BQZ4 [cytoplasm] + pmet_r_1088 [mitochondrion] → 3-methyl-2-oxobutanoate [mitochondrion] + L-glutamate [mitochondrion]. valine transaminase, mitochondiral (No2), encoded by G8BQZ4_TETPH.
- 3.0933e-07 prot_G8BQZ4 [cytoplasm] + pmet_r_0700 [mitochondrion] → 4-methyl-2-oxopentanoate [mitochondrion] + L-glutamate [mitochondrion]. leucine transaminase (No2), encoded by G8BQZ4_TETPH.
- 2.584e-07 prot_G8BQZ4 [cytoplasm] + pmet_r_0664_REV [mitochondrion] → 2-oxoglutarate [mitochondrion] + L-isoleucine [mitochondrion]. isoleucine transaminase (reversible) (No2), encoded by G8BQZ4_TETPH.
- 2.584e-07 prot_G8BQZ4 [cytoplasm] + pmet_r_0664 [mitochondrion] → (S)-3-methyl-2-oxopentanoate [mitochondrion] + L-glutamate [mitochondrion]. isoleucine transaminase (No2), encoded by G8BQZ4_TETPH.
- 2-oxobutanoate + H+ + pyruvate → pmet_r_0016 in the mitochondrion. 2-aceto-2-hydroxybutanoate synthase (arm), encoded by (G8C1L5_TETPH and G8BW51_TETPH) or (G8C1L5_TETPH and G8BW51_TETPH) or G8BW51_TETPH or G8BW51_TETPH.
- pmet_r_0016 [mitochondrion] + 1.7253e-05 prot_G8BW51 [cytoplasm] + 1.7253e-05 prot_G8C1L5 [cytoplasm] → (S)-2-acetyl-2-hydroxybutanoate [mitochondrion] + CO2 [mitochondrion]. 2-aceto-2-hydroxybutanoate synthase (No1), encoded by G8C1L5_TETPH and G8BW51_TETPH.
- (S)-2-acetyl-2-hydroxybutanoate [mitochondrion] + H+ [mitochondrion] + NADPH [mitochondrion] + 0.00039683 prot_G8BYE9 [cytoplasm] → (2R,3R)-2,3-dihydroxy-3-methylpentanoate [mitochondrion] + NADP(+) [mitochondrion]. ketol-acid reductoisomerase (2-aceto-2-hydroxybutanoate) (No1), encoded by G8BYE9_TETPH.
- (2R,3R)-2,3-dihydroxy-3-methylpentanoate → (S)-3-methyl-2-oxopentanoate + H2O in the mitochondrion. dihydroxy-acid dehydratase (2,3-dihydroxy-3-methylpentanoate) (EC 4.2.1.9), encoded by G8BNS9_TETPH.
- pmet_r_0016 [mitochondrion] + 1.7253e-05 prot_G8BW51 [cytoplasm] → (S)-2-acetyl-2-hydroxybutanoate [mitochondrion] + CO2 [mitochondrion]. 2-aceto-2-hydroxybutanoate synthase (No2), encoded by G8C1L5_TETPH and G8BW51_TETPH.
- H+ + 2 pyruvate → pmet_r_0097 in the mitochondrion. acetolactate synthase (arm), encoded by (G8C1L5_TETPH and G8BW51_TETPH) or (G8C1L5_TETPH and G8BW51_TETPH) or G8BW51_TETPH or G8BW51_TETPH.
- 3.4507e-05 prot_G8BW51 [cytoplasm] + 3.4507e-05 prot_G8C1L5 [cytoplasm] + pmet_r_0097 [mitochondrion] → 2-acetyllactic acid [mitochondrion] + CO2 [mitochondrion]. acetolactate synthase (No1), encoded by G8C1L5_TETPH and G8BW51_TETPH.
- 2-acetyllactic acid [mitochondrion] + H+ [mitochondrion] + NADPH [mitochondrion] + 0.00039683 prot_G8BYE9 [cytoplasm] → (R)-2,3-dihydroxy-3-methylbutanoate [mitochondrion] + NADP(+) [mitochondrion]. acetohydroxy acid isomeroreductase (No1), encoded by G8BYE9_TETPH.
- (R)-2,3-dihydroxy-3-methylbutanoate → 3-methyl-2-oxobutanoate + H2O in the mitochondrion. dihydroxy-acid dehydratase (2,3-dihydroxy-3-methylbutanoate) (EC 4.2.1.9), encoded by G8BNS9_TETPH.
- 3.4507e-05 prot_G8BW51 [cytoplasm] + pmet_r_0097 [mitochondrion] → 2-acetyllactic acid [mitochondrion] + CO2 [mitochondrion]. acetolactate synthase (No2), encoded by G8C1L5_TETPH and G8BW51_TETPH.
- 2.584e-07 prot_G8BQZ4 [cytoplasm] + pmet_r_0700_REV [mitochondrion] → 2-oxoglutarate [mitochondrion] + L-leucine [mitochondrion]. leucine transaminase (reversible) (No2), encoded by G8BQZ4_TETPH.
- 2.2474e-07 prot_G8BQZ4 [cytoplasm] + pmet_r_0030 [mitochondrion] → 4-methyl-2-oxopentanoate [mitochondrion] + CO2 [mitochondrion]. 2-oxo-4-methyl-3-carboxypentanoate decarboxylation (No2), encoded by G8BQZ4_TETPH.
- isocitrate + NADP(+) → pmet_r_0661 in the peroxisome. isocitrate dehydrogenase (NADP+), peroxisomal (arm), encoded by G8BPV7_TETPH or G8BPG2_TETPH.
- 4.7646e-06 prot_G8BPV7 [cytoplasm] + pmet_r_0661 [peroxisome] → 2-oxoglutarate [peroxisome] + CO2 [peroxisome] + NADPH [peroxisome]. isocitrate dehydrogenase (NADP+), peroxisomal (No1), encoded by G8BPV7_TETPH.
- 2-oxoglutarate [peroxisome] + L-aspartate [peroxisome] + 8.6266e-07 prot_G8BW38 [cytoplasm] → L-glutamate [peroxisome] + oxaloacetate [peroxisome]. aspartate transaminase (No1), encoded by G8BW38_TETPH.
- 3-(4-hydroxyphenyl)pyruvate [peroxisome] + L-glutamate [peroxisome] + 1.9841e-05 prot_G8BW38 [cytoplasm] → 2-oxoglutarate [peroxisome] + L-tyrosine [peroxisome]. tyrosine transaminase (No1), encoded by G8BW38_TETPH.
- 2-oxoglutarate [peroxisome] + erythro-4-hydroxy-L-glutamic acid [peroxisome] + 8.6266e-07 prot_G8BW38 [cytoplasm] → 4-hydroxy-2-oxoglutarate [peroxisome] + L-glutamate [peroxisome]. L-erythro-4-hydroxyglutamate:2-oxoglutarate aminotransferase (No1), encoded by G8BW38_TETPH.
- L-glutamate [peroxisome] + oxaloacetate [peroxisome] + 4.8393e-07 prot_G8BW38 [cytoplasm] → 2-oxoglutarate [peroxisome] + L-aspartate [peroxisome]. aspartate transaminase (reversible) (No1), encoded by G8BW38_TETPH.
- acetyl-CoA + H2O + oxaloacetate → citrate + CoA + H+ in the peroxisome. citrate synthase, peroxisomal (EC 2.3.3.16), encoded by G8BPX5_TETPH.
- 4.7646e-06 prot_G8BPG2 [cytoplasm] + pmet_r_0661 [peroxisome] → 2-oxoglutarate [peroxisome] + CO2 [peroxisome] + NADPH [peroxisome]. isocitrate dehydrogenase (NADP+), peroxisomal (No2), encoded by G8BPG2_TETPH.
- 2-oxoadipic acid + L-glutamate → 2-oxoglutarate + L-2-aminoadipate in the cytoplasm. 2-aminoadipate transaminase (EC 2.6.1.39, 2.6.1.57, 2.6.1.7), encoded by G8BN12_TETPH or G8BT02_TETPH or G8C1T4_TETPH.
- 2-oxoglutarate + L-phenylalanine → keto-phenylpyruvate + L-glutamate in the cytoplasm. phenylalanine transaminase (EC 2.6.1.39, 2.6.1.57), encoded by G8BT02_TETPH.
- keto-phenylpyruvate + L-glutamate → 2-oxoglutarate + L-phenylalanine in the cytoplasm. phenylalanine transaminase (reversible) (EC 2.6.1.39, 2.6.1.57), encoded by G8BT02_TETPH.
- 2-oxoglutarate + L-tryptophan → indole-3-pyruvate + L-glutamate in the cytoplasm. tryptophan transaminase (EC 2.6.1.39, 2.6.1.57), encoded by G8BT02_TETPH.
- 3-(4-hydroxyphenyl)pyruvate + L-glutamate → 2-oxoglutarate + L-tyrosine in the cytoplasm. tyrosine transaminase (EC 2.6.1.39, 2.6.1.57), encoded by G8BT02_TETPH.
- 2-oxoglutarate + L-2-aminoadipate → 2-oxoadipic acid + L-glutamate in the cytoplasm. 2-aminoadipate transaminase (reversible) (EC 2.6.1.39, 2.6.1.57, 2.6.1.7), encoded by G8BN12_TETPH or G8BT02_TETPH or G8C1T4_TETPH.
- L-glutamate + oxaloacetate → pmet_r_0216_REV in the cytoplasm. aspartate transaminase (reversible) (arm), encoded by G8BW38_TETPH or G8BW78_TETPH.
- 4.8393e-07 prot_G8BW38 + pmet_r_0216_REV → 2-oxoglutarate + L-aspartate in the cytoplasm. aspartate transaminase (reversible) (No1), encoded by G8BW38_TETPH.
- 2-oxoglutarate + L-tyrosine → 3-(4-hydroxyphenyl)pyruvate + L-glutamate in the cytoplasm. tyrosine transaminase (reversible) (EC 2.6.1.39, 2.6.1.57), encoded by G8BT02_TETPH.
- (S)-3-methyl-2-oxopentanoate + L-glutamate → pmet_r_0663_REV in the cytoplasm. isoleucine transaminase (reversible) (arm), encoded by G8BQ96_TETPH or G8BQZ4_TETPH.
- 2.584e-07 prot_G8BQ96 + pmet_r_0663_REV → 2-oxoglutarate + L-isoleucine in the cytoplasm. isoleucine transaminase (reversible) (No1), encoded by G8BQ96_TETPH.
- 2-oxoglutarate + L-aspartate → pmet_r_0216 in the cytoplasm. aspartate transaminase (arm), encoded by G8BW38_TETPH or G8BW78_TETPH.
- pmet_r_0216 + 8.6266e-07 prot_G8BW38 → L-glutamate + oxaloacetate in the cytoplasm. aspartate transaminase (No1), encoded by G8BW38_TETPH.
- 4-methyl-2-oxopentanoate + L-glutamate → pmet_r_0699_REV in the cytoplasm. leucine transaminase (reversible) (arm), encoded by G8BQ96_TETPH or G8BQZ4_TETPH.
- 2.584e-07 prot_G8BQ96 + pmet_r_0699_REV → 2-oxoglutarate + L-leucine in the cytoplasm. leucine transaminase (reversible) (No1), encoded by G8BQ96_TETPH.
- 2-oxoglutarate + L-isoleucine → pmet_r_0663 in the cytoplasm. isoleucine transaminase (arm), encoded by G8BQ96_TETPH or G8BQZ4_TETPH.
- 2.584e-07 prot_G8BQ96 + pmet_r_0663 → (S)-3-methyl-2-oxopentanoate + L-glutamate in the cytoplasm. isoleucine transaminase (No1), encoded by G8BQ96_TETPH.
- 3-methyl-2-oxobutanoate + L-glutamate → pmet_r_1087_REV in the cytoplasm. valine transaminase (reversible) (arm), encoded by G8BQ96_TETPH or G8BQZ4_TETPH.
- 2.584e-07 prot_G8BQ96 + pmet_r_1087_REV → 2-oxoglutarate + L-valine in the cytoplasm. valine transaminase (reversible) (No1), encoded by G8BQ96_TETPH.
- 2-oxoglutarate + erythro-4-hydroxy-L-glutamic acid + 8.6266e-07 prot_G8BW38 → 4-hydroxy-2-oxoglutarate + L-glutamate in the cytoplasm. L-erythro-4-hydroxyglutamate:2-oxoglutarate aminotransferase (No1), encoded by G8BW38_TETPH.
- 2-oxoglutarate + L-leucine → pmet_r_0699 in the cytoplasm. leucine transaminase (arm), encoded by G8BQ96_TETPH or G8BQZ4_TETPH.
- 3.0933e-07 prot_G8BQ96 + pmet_r_0699 → 4-methyl-2-oxopentanoate + L-glutamate in the cytoplasm. leucine transaminase (No1), encoded by G8BQ96_TETPH.
- 3.0933e-07 prot_G8BQZ4 + pmet_r_0699 → 4-methyl-2-oxopentanoate + L-glutamate in the cytoplasm. leucine transaminase (No2), encoded by G8BQZ4_TETPH.
- 2-oxoglutarate + L-valine → pmet_r_1087 in the cytoplasm. valine transaminase (arm), encoded by G8BQ96_TETPH or G8BQZ4_TETPH.
- 2.2474e-07 prot_G8BQ96 + pmet_r_1087 → 3-methyl-2-oxobutanoate + L-glutamate in the cytoplasm. valine transaminase (No1), encoded by G8BQ96_TETPH.
- 3-methyl-2-oxobutanoate + acetyl-CoA + H2O → 2-isopropylmalate + CoA + H+ in the cytoplasm. 2-isopropylmalate synthase (EC 2.3.3.13), encoded by G8BV76_TETPH.
- 2-isopropylmalate + 2.9965e-05 prot_G8BZG6 → 2-isopropylmaleic acid + H2O in the cytoplasm. 2-isopropylmalate hydratase (reversible) (No1), encoded by G8BZG6_TETPH.
- 2-isopropylmaleic acid + H2O + 2.9965e-05 prot_G8BZG6 → 2-isopropylmalate in the cytoplasm. 2-isopropylmalate hydratase (No1), encoded by G8BZG6_TETPH.
- 2-isopropylmaleic acid + H2O + 2.9965e-05 prot_G8BZG6 → (2R,3S)-3-isopropylmalate in the cytoplasm. 3-isopropylmalate dehydratase (reversible) (No1), encoded by G8BZG6_TETPH.
- (2R,3S)-3-isopropylmalate + 2.9965e-05 prot_G8BZG6 → 2-isopropylmaleic acid + H2O in the cytoplasm. 3-isopropylmalate dehydratase (No1), encoded by G8BZG6_TETPH.
- (2R,3S)-3-isopropylmalate + NAD + 3.0694e-05 prot_G8BPW4 → (2S)-2-isopropyl-3-oxosuccinate + H+ + NADH in the cytoplasm. 3-isopropylmalate dehydrogenase (No1), encoded by G8BPW4_TETPH.
- (2S)-2-isopropyl-3-oxosuccinate + H+ → pmet_r_0029 in the cytoplasm. 2-oxo-4-methyl-3-carboxypentanoate decarboxylation (arm), encoded by G8BQ96_TETPH or G8BQZ4_TETPH.
- 2.2474e-07 prot_G8BQ96 + pmet_r_0029 → 4-methyl-2-oxopentanoate + CO2 in the cytoplasm. 2-oxo-4-methyl-3-carboxypentanoate decarboxylation (No1), encoded by G8BQ96_TETPH.
- 2.2474e-07 prot_G8BQZ4 + pmet_r_0029 → 4-methyl-2-oxopentanoate + CO2 in the cytoplasm. 2-oxo-4-methyl-3-carboxypentanoate decarboxylation (No2), encoded by G8BQZ4_TETPH.
- 2.2474e-07 prot_G8BQZ4 + pmet_r_1087 → 3-methyl-2-oxobutanoate + L-glutamate in the cytoplasm. valine transaminase (No2), encoded by G8BQZ4_TETPH.
- 2.584e-07 prot_G8BQZ4 + pmet_r_1087_REV → 2-oxoglutarate + L-valine in the cytoplasm. valine transaminase (reversible) (No2), encoded by G8BQZ4_TETPH.
- 2.584e-07 prot_G8BQZ4 + pmet_r_0663 → (S)-3-methyl-2-oxopentanoate + L-glutamate in the cytoplasm. isoleucine transaminase (No2), encoded by G8BQZ4_TETPH.
- 2.584e-07 prot_G8BQZ4 + pmet_r_0699_REV → 2-oxoglutarate + L-leucine in the cytoplasm. leucine transaminase (reversible) (No2), encoded by G8BQZ4_TETPH.
- pmet_r_0216 + 8.6266e-07 prot_G8BW78 → L-glutamate + oxaloacetate in the cytoplasm. aspartate transaminase (No2), encoded by G8BW78_TETPH.
- 2.584e-07 prot_G8BQZ4 + pmet_r_0663_REV → 2-oxoglutarate + L-isoleucine in the cytoplasm. isoleucine transaminase (reversible) (No2), encoded by G8BQZ4_TETPH.
- ATP + L-aspartate + 1.2237e-06 prot_G8BRA0 → 4-phospho-L-aspartate + ADP in the cytoplasm. aspartate kinase (No1), encoded by G8BRA0_TETPH.
- 4-phospho-L-aspartate + H+ + NADPH → L-aspartate 4-semialdehyde + NADP(+) + phosphate in the cytoplasm. aspartate-semialdehyde dehydrogenase (EC 1.2.1.11), encoded by G8BMV3_TETPH.
- isocitrate + NADP(+) → pmet_r_0659 in the cytoplasm. isocitrate dehydrogenase (NADP) (arm), encoded by G8BPV7_TETPH or G8BPG2_TETPH.
- pmet_r_0659 + 4.7646e-06 prot_G8BPV7 → 2-oxoglutarate + CO2 + NADPH in the cytoplasm. isocitrate dehydrogenase (NADP) (No1), encoded by G8BPV7_TETPH.
- pmet_r_0659 + 4.7646e-06 prot_G8BPG2 → 2-oxoglutarate + CO2 + NADPH in the cytoplasm. isocitrate dehydrogenase (NADP) (No2), encoded by G8BPG2_TETPH.
- 4.8393e-07 prot_G8BW78 + pmet_r_0216_REV → 2-oxoglutarate + L-aspartate in the cytoplasm. aspartate transaminase (reversible) (No2), encoded by G8BW78_TETPH.
- citrate → pmet_r_0303 in the cytoplasm. citrate to cis-aconitate(3-), cytoplasmic (arm), encoded by G8BZK2_TETPH or G8BS05_TETPH.
- 1.382e-10 prot_G8BZK2 + pmet_r_0303 → cis-aconitate + H2O in the cytoplasm. citrate to cis-aconitate(3-), cytoplasmic (No1), encoded by G8BZK2_TETPH.
- cis-aconitate + H2O → pmet_r_2305 in the cytoplasm. cis-aconitate(3-) to isocitrate (arm), encoded by G8BZK2_TETPH or G8BS05_TETPH.
- 1.382e-10 prot_G8BZK2 + pmet_r_2305 → isocitrate in the cytoplasm. cis-aconitate(3-) to isocitrate (No1), encoded by G8BZK2_TETPH.
- isocitrate → pmet_r_2305_REV in the cytoplasm. cis-aconitate(3-) to isocitrate (reversible) (arm), encoded by G8BZK2_TETPH or G8BS05_TETPH.
- 1.382e-10 prot_G8BZK2 + pmet_r_2305_REV → cis-aconitate + H2O in the cytoplasm. cis-aconitate(3-) to isocitrate (reversible) (No1), encoded by G8BZK2_TETPH.
- cis-aconitate + H2O → pmet_r_0303_REV in the cytoplasm. citrate to cis-aconitate(3-), cytoplasmic (reversible) (arm), encoded by G8BZK2_TETPH or G8BS05_TETPH.
- 1.382e-10 prot_G8BZK2 + pmet_r_0303_REV → citrate in the cytoplasm. citrate to cis-aconitate(3-), cytoplasmic (reversible) (No1), encoded by G8BZK2_TETPH.
- 1.382e-10 prot_G8BS05 + pmet_r_0303_REV → citrate in the cytoplasm. citrate to cis-aconitate(3-), cytoplasmic (reversible) (No2), encoded by G8BS05_TETPH.
- 1.382e-10 prot_G8BS05 + pmet_r_2305_REV → cis-aconitate + H2O in the cytoplasm. cis-aconitate(3-) to isocitrate (reversible) (No2), encoded by G8BS05_TETPH.
- 1.382e-10 prot_G8BS05 + pmet_r_2305 → isocitrate in the cytoplasm. cis-aconitate(3-) to isocitrate (No2), encoded by G8BS05_TETPH.
- 1.382e-10 prot_G8BS05 + pmet_r_0303 → cis-aconitate + H2O in the cytoplasm. citrate to cis-aconitate(3-), cytoplasmic (No2), encoded by G8BS05_TETPH.

Genes: G8BN12_TETPH, G8BT02_TETPH, G8C1T4_TETPH, G8BV76_TETPH, G8C230_TETPH, G8BYH3_TETPH, G8C2D2_TETPH, G8BW78_TETPH, G8BMV3_TETPH, G8BPX5_TETPH, G8BNS9_TETPH, G8C264_TETPH, G8BRW7_TETPH, G8BSH5_TETPH, G8BZ06_TETPH, G8BTL4_TETPH, G8BMY5_TETPH, G8BYF6_TETPH, G8C1L5_TETPH, G8BW51_TETPH, G8BZG6_TETPH, G8BZZ4_TETPH, G8BQ96_TETPH, G8BQZ4_TETPH, G8BPW4_TETPH, G8BYE9_TETPH, G8BRA0_TETPH, G8BW38_TETPH, G8BZK2_TETPH, G8BS05_TETPH, G8BPV7_TETPH, G8BPG2_TETPH, G8BXJ2_TETPH, G8C065_TETPH

Subsystem: 2-Oxocarboxylic acid metabolism